# RNA biosynthesis > RNA polymerase II-dependent transcription > PAF1C transcription initiation and elongation complex > VIP6/CTR9 component

Organism: Cyanidioschyzon merolae
Source: MapMan bin assignment (Mercator4 X4, Ensembl Plants 39)

Genes assigned to this bin (1):
- CYME_CMF035C (hypothetical protein, conserved)

Identifier: 15.3.3.4
Parent bin: RNA biosynthesis > RNA polymerase II-dependent transcription > PAF1C transcription initiation and elongation complex
